Tyrosine metabolism - Ceratina calcarata (carpenter bee)
KEGG pathway ccal00350
Organism: Ceratina calcarata (carpenter bee) (Eukaryotes > Animals > Insects > Hymenoptera)
The steps and any description are KEGG's general ones. This genome's genes are matched to them by orthology.
Class: Metabolism > Amino acid metabolism

## Tyrosine degradation, tyrosine => homogentisate (module M00044, complete in this genome)
(1) L-Tyrosine <=> 3-(4-Hydroxyphenyl)pyruvate. L-Tyrosine + 2-Oxoglutarate <=> 3-(4-Hydroxyphenyl)pyruvate + L-Glutamate (R00734, EC 2.6.1.1, 2.6.1.5). Catalysed by tyrosine aminotransferase: Tat (108628868); aspartate aminotransferase, cytoplasmic: Got1 (108630606); aspartate aminotransferase, mitochondrial: Got2 (108625834).
(2) 3-(4-Hydroxyphenyl)pyruvate => Homogentisate. 3-(4-Hydroxyphenyl)pyruvate + Oxygen <=> Homogentisate + CO2 (R02521, EC 1.13.11.27). Catalysed by 4-hydroxyphenylpyruvate dioxygenase: Hpd (108625363).
(3) Homogentisate => 4-Maleylacetoacetate. Homogentisate + Oxygen <=> 4-Maleylacetoacetate (R02519, EC 1.13.11.5). Catalysed by homogentisate 1,2-dioxygenase: hgo (108629206).
(4) 4-Maleylacetoacetate <=> 4-Fumarylacetoacetate (R03181, EC 5.2.1.2). Catalysed by maleylacetoacetate isomerase: 108626757.
(5) 4-Fumarylacetoacetate => Acetoacetate + Fumarate. Acetoacetate + Fumarate <=> 4-Fumarylacetoacetate + H2O (R01364, EC 3.7.1.2). Catalysed by fumarylacetoacetase: Faa (108630022).

## Catecholamine biosynthesis, tyrosine => dopamine => noradrenaline => adrenaline (module M00042, partly present)
(1) L-Tyrosine => 3,4-Dihydroxy-L-phenylalanine. Tetrahydrobiopterin + L-Tyrosine + Oxygen <=> 3,4-Dihydroxy-L-phenylalanine + Dihydrobiopterin + H2O (R01815, EC 1.14.16.2). Catalysed by tyrosine 3-monooxygenase: ple (108629537).
(2) 3,4-Dihydroxy-L-phenylalanine => Dopamine. 3,4-Dihydroxy-L-phenylalanine <=> Dopamine + CO2 (R02080, EC 4.1.1.28). Catalysed by aromatic-L-amino-acid/L-tryptophan decarboxylase: Ddc (108628644).
(3) Dopamine => L-Noradrenaline. Dopamine + 2 Ascorbate + Oxygen <=> L-Noradrenaline + 2 Monodehydroascorbate + H2O (R02535, EC 1.14.17.1). Catalysed by dopamine beta-monooxygenase: Tbh (108629262).
(4) L-Noradrenaline => L-Adrenaline. Reaction R02533. No gene is listed for this step.

## Further reactions
* L-Tyrosine => Tyramine. L-Tyrosine <=> Tyramine + CO2 (R00736, EC 4.1.1.28). Catalysed by aromatic-L-amino-acid/L-tryptophan decarboxylase: Ddc.
* 3,4-Dihydroxyphenylethyleneglycol <=> 3,4-Dihydroxymandelaldehyde. 3,4-Dihydroxyphenylethyleneglycol + NAD+ <=> 3,4-Dihydroxymandelaldehyde + NADH + H+ (R04880, EC 1.1.1.1). Catalysed by S-(hydroxymethyl)glutathione dehydrogenase / alcohol dehydrogenase: Fdh (108623640).

## Other genes on the map
* 108626254: aromatic-L-amino-acid decarboxylase-like [K22329; EC 4.1.1.25]
* 108626255: tyrosine decarboxylase-like [K22329; EC 4.1.1.25]

## Modules complete in this genome
* Tyrosine degradation, tyrosine => homogentisate (M00044)
